Organism: Medicago truncatula. PlantSEED functional roles with their genes and reactions; genes were assigned by protein similarity to curated Arabidopsis enzymes.

Aspartate aminotransferase (EC 2.6.1.1)
  genes: Medtr3g110065.1, Medtr4g080140.1, Medtr4g080130.1, Medtr1g013050.1, Medtr8g091280.1, Medtr7g106830.1, Medtr1807s0010.1
  2-Oxoglutarate + L-Tyrosine <=> L-Glutamate + p-hydroxyphenylpyruvate
  2-Oxoglutarate + L-Phenylalanine <=> L-Glutamate + Phenylpyruvate
  2-Oxoglutarate + L-Aspartate <=> L-Glutamate + Oxaloacetate
Histidinol-phosphate aminotransferase (EC 2.6.1.9)
  genes: Medtr6g033540.1, Medtr6g033600.1
  2-Oxoglutarate + L-histidinol-phosphate <=> L-Glutamate + imidazole acetol-phosphate
  2-Oxoglutarate + L-Tyrosine <=> L-Glutamate + p-hydroxyphenylpyruvate
Glutamate--prephenate aminotransferase (EC 2.6.1.79)
  genes: Medtr8g091280.1, Medtr7g106830.1, Medtr1807s0010.1
  2-Oxoglutarate + Pretyrosine <=> L-Glutamate + Prephenate
Prephenate dehydratase (EC 4.2.1.51)
  genes: Medtr2g084875.1, Medtr4g055310.1, Medtr2g088130.1, Medtr4g132250.1, Medtr4g061070.1
  H+ + Prephenate => H2O + CO2 + Phenylpyruvate
Tyrosine aminotransferase (EC 2.6.1.5)
  genes: Medtr8g061360.1, Medtr2g090615.1
  2-Oxoglutarate + L-Tyrosine <=> L-Glutamate + p-hydroxyphenylpyruvate
Arogenate dehydratase (EC 4.2.1.91)
  genes: Medtr2g084875.1, Medtr4g055310.1, Medtr2g088130.1, Medtr4g132250.1, Medtr4g061070.1
  H+ + Pretyrosine => H2O + CO2 + L-Phenylalanine
Arogenate dehydrogenase (EC 1.3.1.78)
  genes: Medtr5g083530.1, Medtr3g071980.1, Medtr4g115980.1, Medtr6g005530.1
  NADP + Pretyrosine => NADPH + CO2 + L-Tyrosine
Chorismate mutase III (EC 5.4.99.5)
  genes: Medtr1g013820.3, Medtr3g106000.1, Medtr6g013425.1, Medtr5g043210.2
  Chorismate => Prephenate

PlantSEED subsystem: Tyrosine and phenylalanine metabolism.
Class: Amino acids
MetaCyc pathways covered: L-tyrosine biosynthesis II; L-phenylalanine biosynthesis II; L-tyrosine biosynthesis I